Serotonin biosynthesis in Oceanites oceanicus

Class: Aromatic compound metabolism. Proteins placed by automatic annotation (unreviewed entries).

Sub-pathway: serotonin from L-tryptophan
Step 1 of 2: tryptophan 5-monooxygenase (EC 1.14.16.4). Genes: Tph1 (OCEOCE_R03278, A0A7K8TQB4)
  (6R)-L-erythro-5,6,7,8-tetrahydrobiopterin + L-tryptophan + O2 = 5-hydroxy-L-tryptophan + (4aS,6R)-4a-hydroxy-L-erythro-5,6,7,8-tetrahydrobiopterin [RHEA:16709]
